# Predicted complex CCDC89-CEP44-TPTE2
Organism: Homo sapiens
Complex Portal accession: CPX-24863

Components:
1. TPTE2 (Phosphatidylinositol 3,4,5-trisphosphate 3-phosphatase TPTE2, UniProt Q6XPS3)
2. CCDC89 (Coiled-coil domain-containing protein 89, UniProt Q8N998)
3. CEP44 (Centrosomal protein of 44 kDa, UniProt Q9C0F1)

hu.MAP: huMAP3_07403.1
Evidence: machine learning method evidence used in automatic assertion (ECO:0008004)